MapMan bin: Solute transport > carrier-mediated transport > APC superfamily > AAAP family > amino acid transporter (AAP)
Species: Ceratophyllum demersum
Database: MapMan bin assignment (PLAZA 5.0)
Identifier: 24.2.3.4.1
Parent bin: Solute transport > carrier-mediated transport > APC superfamily > AAAP family

Genes assigned to this bin (9):
CDE02G1968 CDE01G0717 CDE03G0499 CDE06G0335 CDE08G1565 CDE02G1672 CDE06G2504 CDE02G0115 CDE05G3354
